Organism: Ardeotis kori. Proteins placed by automatic annotation (unreviewed entries).

Member: hyaluronan synthase (EC 2.4.1.212). Genes: Has2 (ARDKOR_R05506, A0A7K8L5U3)
  [hyaluronan](n) + UDP-N-acetyl-alpha-D-glucosamine = N-acetyl-beta-D-glucosaminyl-(1->4)-[hyaluronan](n) + UDP + H(+) [RHEA:20465]
  N-acetyl-beta-D-glucosaminyl-(1->4)-[hyaluronan](n) + UDP-alpha-D-glucuronate = [hyaluronan](n+1) + UDP + H(+) [RHEA:12528]

Pathway: hyaluronan biosynthesis (glycan biosynthesis) in Ardeotis kori.
